EMBL GEMs Enterococcus hermanniensis DSM 17122: Vitamins and Cofactor Biosynthesis
Organism: Enterococcus hermanniensis DSM 17122
4 reactions and 3 genes.
The model file names no subsystems; reactions are grouped by the subsystem or pathway that their identifiers have in BiGG, VMH, KEGG or MetaCyc, so a group may be only a fragment of its pathway.

reaction | equation | compartment | EC | gene rule | PMID
HMPK2: Hydroxymethylpyrimidine kinase (CTP) | 4-Amino-5-hydroxymethyl-2-methylpyrimidine + CTP => 4-Amino-2-methyl-5-phosphomethylpyrimidine + CDP + H+ | cytosol | - | WP_071856899.1 | -
HMPK3: Hydroxymethylpyrimidine kinase (UTP) | 4-Amino-5-hydroxymethyl-2-methylpyrimidine + UTP => 4-Amino-2-methyl-5-phosphomethylpyrimidine + H+ + UDP | cytosol | - | WP_071856899.1 | -
HMPK4: Hydroxymethylpyrimidine kinase (GTP) | 4-Amino-5-hydroxymethyl-2-methylpyrimidine + GTP => 4-Amino-2-methyl-5-phosphomethylpyrimidine + GDP + H+ | cytosol | - | WP_071856899.1 | -
PPNCL: Phosphopantothenate-cysteine ligase | D-4'-Phosphopantothenate + CTP + L-Cysteine => N-((R)-4-Phosphopantothenoyl)-L-cysteine + CDP + H+ + Phosphate | cytosol | 6.3.2.5 | WP_071858559.1 or WP_071858560.1 | -

Genes: WP_071856899.1, WP_071858559.1, WP_071858560.1